Nucleotide Salvage Pathway in Corynebacterium singulare IBS B52218
Subsystem of EMBL GEMs Corynebacterium singulare IBS B52218, a genome-scale metabolic model of Corynebacterium singulare IBS B52218. It holds 58 reactions and 35 genes.
The model file names no subsystems; reactions are grouped by the subsystem or pathway that their identifiers have in BiGG, VMH, KEGG or MetaCyc, so a group may be only a fragment of its pathway.

1. Adenosine deaminase, EC 3.5.4.4
   Adenosine + H+ + H2O -> Inosine + Ammonium  (cytosol)
   Genes: WP_042529535.1

2. Inosine hydrolase, EC 3.2.2.8
   H2O + Inosine -> Hypoxanthine + D-Ribose  (cytosol)
   Genes: WP_042533235.1

3. Hypoxanthine phosphoribosyltransferase (Hypoxanthine), EC 2.4.2.8
   Hypoxanthine + 5-Phospho-alpha-D-ribose 1-diphosphate -> IMP + Diphosphate  (cytosol)
   Genes: WP_042528702.1 or WP_042532369.1

4. Adenylate kinase, EC 2.7.4.3
   AMP + ATP <-> 2 ADP  (cytosol)
   Genes: WP_042529349.1

5. Adentylate kinase (GTP), EC 2.7.4.4
   AMP + GTP <-> ADP + GDP  (cytosol)
   Genes: WP_042529349.1

6. Adenylate cyclase, EC 4.6.1.1
   ATP -> CAMP + Diphosphate  (cytosol)
   Genes: WP_042529021.1

7. 3',5'-cyclic-nucleotide phosphodiesterase, EC 3.1.4.53
   CAMP + H2O -> AMP + H+  (cytosol)

8. AMP nucleosidase, EC 3.2.2.4
   AMP + H2O -> Adenine + Alpha-D-Ribose 5-phosphate  (cytosol)
   Genes: WP_042528700.1

9. Adenine phosphoribosyltransferase, EC 2.4.2.8
   Adenine + 5-Phospho-alpha-D-ribose 1-diphosphate -> AMP + Diphosphate  (cytosol)
   Genes: WP_042531101.1

10. Ap4A synthetase, EC 2.7.7
   2 ATP + H+ -> P1,P4-Bis(5'-adenosyl) tetraphosphate + Diphosphate  (cytosol)
   Genes: WP_042532352.1

11. Ap4A hydrolase, EC 3.6.1.41
   P1,P4-Bis(5'-adenosyl) tetraphosphate + H2O -> 2 ADP + 2 H+  (cytosol)

12. ATP amine hydrolysis (spontaneous), EC 3.5.4.18
   ATP + H+ + H2O -> ITP + Ammonium  (cytosol)
   Genes: none (spontaneous)

13. Adentylate kinase (ITP)
   AMP + ITP <-> ADP + IDP  (cytosol)
   Genes: WP_042529349.1

14. Nucleoside-triphosphatase (ITP), EC 3.6.1.5
   H2O + ITP -> H+ + IDP + Phosphate  (cytosol)
   Genes: WP_042529814.1

15. Nucleoside triphosphate pyrophosphorylase (itp), EC 3.6.1.8
   H2O + ITP -> H+ + IMP + Diphosphate  (cytosol)
   Genes: WP_042532106.1

16. Cytosine deaminase, EC 3.5.4.1
   Cytosine + H+ + H2O -> Ammonium + Uracil  (cytosol)
   Genes: WP_042532996.1

17. Uracil phosphoribosyltransferase, EC 2.4.2.9
   5-Phospho-alpha-D-ribose 1-diphosphate + Uracil -> Diphosphate + UMP  (cytosol)
   Genes: WP_042529542.1 or WP_042530699.1

18. UMP kinase, EC 2.7.4.4
   ATP + UMP <-> ADP + UDP  (cytosol)
   Genes: WP_042530954.1 or WP_042531363.1 or WP_042531981.1

19. Cytidylate kinase (CMP), EC 2.7.4.25
   ATP + CMP <-> ADP + CDP  (cytosol)
   Genes: WP_042530954.1 or WP_042531981.1

20. Nucleoside-diphosphate kinase (ATP:CDP), EC 2.7.4.6
   ATP + CDP <-> ADP + CTP  (cytosol)
   Genes: WP_039676402.1

21. Nucleoside-triphosphatase (CTP), EC 3.6.1.5
   CTP + H2O -> CDP + H+ + Phosphate  (cytosol)
   Genes: WP_042529814.1

22. Ribonucleoside-diphosphate reductase (CDP), EC 1.17.4.1
   CDP + Reduced thioredoxin -> DCDP + H2O + Oxidized thioredoxin  (cytosol)
   Genes: WP_042532947.1 or (WP_042532130.1 and WP_042533426.1)

23. Cytidylate kinase (dCMP), EC 2.7.4.25
   ATP + DCMP <-> ADP + DCDP  (cytosol)
   Genes: WP_042530954.1

24. Nucleoside-diphosphate kinase (ATP:dCDP), EC 2.7.4.6
   ATP + DCDP <-> ADP + DCTP  (cytosol)
   Genes: WP_039676402.1

25. DCTP deaminase, EC 3.5.4.13
   DCTP + H+ + H2O -> DUTP + Ammonium  (cytosol)
   Genes: WP_042532580.1

26. DUTP diphosphatase, EC 3.6.1.23
   DUTP + H2O -> DUMP + H+ + Diphosphate  (cytosol)
   Genes: WP_042531159.1 or WP_052471383.1

27. Thymidylate synthase, EC 2.1.1.45
   DUMP + 5,10-Methylenetetrahydrofolate -> 7,8-Dihydrofolate + DTMP  (cytosol)
   Genes: WP_042530008.1 or WP_042531279.1

28. DTMP kinase, EC 2.7.4.9
   ATP + DTMP <-> ADP + DTDP  (cytosol)
   Genes: WP_042529789.1

29. Nucleoside-diphosphate kinase (ATP:dTDP), EC 2.7.4.6
   ATP + DTDP <-> ADP + DTTP  (cytosol)
   Genes: WP_039676402.1

30. Nucleoside triphosphate pyrophosphorylase (dttp), EC 3.6.1.19
   DTTP + H2O -> DTMP + H+ + Diphosphate  (cytosol)
   Genes: WP_052471383.1

31. Nucleoside-diphosphate kinase (ATP:dUDP), EC 2.7.4.6
   ATP + DUDP <-> ADP + DUTP  (cytosol)
   Genes: WP_039676402.1

32. Nucleoside triphosphate pyrophosphorylase (dctp), EC 3.6.1.65
   DCTP + H2O -> DCMP + H+ + Diphosphate  (cytosol)
   Genes: WP_042530664.1 or WP_052471383.1

33. Nucleoside triphosphate pyrophosphorylase (ctp), EC 3.6.1.8
   CTP + H2O -> CMP + H+ + Diphosphate  (cytosol)
   Genes: WP_042530664.1 or WP_052471383.1

34. GTP diphosphohydrolase, EC 3.6.1.5
   GTP + 2 H2O -> GMP + 2 H+ + 2 Phosphate  (cytosol)
   Genes: WP_042531099.1

35. Guanylate kinase (GMP:ATP), EC 2.7.4.8
   ATP + GMP <-> ADP + GDP  (cytosol)
   Genes: WP_042530710.1

36. GTP amine hydrolysis (spontaneous)
   GTP + H+ + H2O -> Ammonium + XTP  (cytosol)
   Genes: none (spontaneous)

37. Nucleoside triphosphate pyrophosphorylase (xtp), EC 3.6.1.66
   H2O + XTP -> H+ + Diphosphate + Xanthosine 5'-phosphate  (cytosol)
   Genes: WP_042532106.1

38. Guanine phosphoribosyltransferase, EC 2.4.2.8
   Guanine + 5-Phospho-alpha-D-ribose 1-diphosphate -> GMP + Diphosphate  (cytosol)
   Genes: WP_042528702.1

39. Nucleoside-diphosphate kinase (ATP:GDP), EC 2.7.4.6
   ATP + GDP <-> ADP + GTP  (cytosol)
   Genes: WP_039676402.1

40. Nucleoside-diphosphate kinase (ATP:UDP), EC 2.7.4.6
   ATP + UDP <-> ADP + UTP  (cytosol)
   Genes: WP_039676402.1

41. Nucleoside triphosphate pyrophosphorylase (utp), EC 3.6.1.8
   H2O + UTP -> H+ + Diphosphate + UMP  (cytosol)
   Genes: WP_052471383.1

42. Nicotinate-nucleotide adenylyltransferase, EC 2.7.7.18
   ATP + H+ + Nicotinate D-ribonucleotide <-> Deamino-NAD+ + Diphosphate  (cytosol)
   Genes: WP_042531950.1

43. Nucleoside-triphosphatase (GTP), EC 3.6.5.6
   GTP + H2O -> GDP + H+ + Phosphate  (cytosol)
   Genes: WP_042529814.1

44. Nucleoside triphosphate pyrophosphorylase (gtp), EC 3.6.1.8
   GTP + H2O -> GMP + H+ + Diphosphate  (cytosol)
   Genes: WP_042528828.1 or WP_042532446.1 or WP_052471383.1

45. Nucleoside triphosphate pyrophosphorylase (atp), EC 3.6.1.8
   ATP + H2O -> AMP + H+ + Diphosphate  (cytosol)
   Genes: WP_052471383.1

46. Nucleoside triphosphate tripolyhydrolase
   GTP + H2O -> Guanosine + Inorganic triphosphate  (cytosol)
   Genes: WP_042531833.1

47. Guanosine kinase, EC 2.7.1.73
   ATP + Guanosine -> ADP + GMP + H+  (cytosol)

48. Ribonucleoside-diphosphate reductase (ADP), EC 1.17.4.1
   ADP + Reduced thioredoxin -> DADP + H2O + Oxidized thioredoxin  (cytosol)
   Genes: WP_042532947.1

49. Deoxyadenylate kinase, EC 2.7.4.3
   ATP + DAMP <-> ADP + DADP  (cytosol)
   Genes: WP_042532927.1

50. Nucleoside-diphosphate kinase (ATP:dADP), EC 2.7.4.6
   ATP + DADP <-> ADP + DATP  (cytosol)
   Genes: WP_039676402.1

51. Nucleoside triphosphate pyrophosphorylase (datp), EC 3.6.1.19
   DATP + H2O -> DAMP + H+ + Diphosphate  (cytosol)
   Genes: WP_052471383.1

52. Ribonucleoside-diphosphate reductase (GDP), EC 1.17.4.1
   GDP + Reduced thioredoxin -> DGDP + H2O + Oxidized thioredoxin  (cytosol)
   Genes: WP_042532947.1 or (WP_042532130.1 and WP_042533426.1)

53. Deoxyguanylate kinase (dGMP:ATP), EC 2.7.4.8
   ATP + DGMP <-> ADP + DGDP  (cytosol)
   Genes: WP_042530710.1

54. Nucleoside-diphosphate kinase (ATP:dGDP), EC 2.7.4.6
   ATP + DGDP <-> ADP + DGTP  (cytosol)
   Genes: WP_039676402.1

55. Nucleoside triphosphate pyrophosphorylase (dgtp), EC 3.6.1.19
   DGTP + H2O -> DGMP + H+ + Diphosphate  (cytosol)
   Genes: WP_042528828.1 or WP_042532446.1 or WP_052471383.1

56. Nucleoside triphosphate tripolyhydrolase, EC 3.1.5.1
   DGTP + H2O -> Deoxyguanosine + Inorganic triphosphate  (cytosol)
   Genes: WP_042531833.1

57. Ribonucleoside-diphosphate reductase (UDP), EC 1.17.4.1
   Reduced thioredoxin + UDP -> DUDP + H2O + Oxidized thioredoxin  (cytosol)
   Genes: WP_042532947.1

58. Xanthine phosphoribosyltransferase, EC 2.4.2.8
   5-Phospho-alpha-D-ribose 1-diphosphate + Xanthine -> Diphosphate + Xanthosine 5'-phosphate  (cytosol)
   Genes: WP_042528702.1

Genes: WP_042529535.1, WP_042529349.1, WP_042529021.1, WP_042531101.1, WP_042528700.1, WP_042532352.1, WP_042532996.1, WP_042530954.1, WP_042531981.1, WP_042532927.1, WP_042532580.1, WP_042530710.1, WP_042529789.1, WP_042531159.1, WP_052471383.1, WP_042531099.1, WP_042528702.1, WP_042532369.1, WP_042533235.1, WP_039676402.1, WP_042531950.1, WP_042529814.1, WP_042528828.1, WP_042532446.1, WP_042532106.1, WP_042530664.1, WP_042531833.1, WP_042532947.1, WP_042532130.1, WP_042533426.1, WP_042530008.1, WP_042531279.1, WP_042531363.1, WP_042529542.1, WP_042530699.1